N-acetylmuramate degradation in Thermaerobacter subterraneus DSM 13965

Class: Amino-sugar metabolism. Proteins placed by automatic annotation (unreviewed entries).

Member: N-acetylmuramic acid 6-phosphate etherase (EC 4.2.1.126). Genes: murQ (ThesuDRAFT_01972, K6PMW4)
  N-acetyl-D-muramate 6-phosphate + H2O = N-acetyl-D-glucosamine 6-phosphate + (R)-lactate [RHEA:26410]
